# Homologous recombination - Cellulomonas wangleii
KEGG pathway cwan03440
Organism: Cellulomonas wangleii (Prokaryotes > Bacteria > Actinomycetota > Cellulomonas)
The steps and any description are KEGG's general ones. This genome's genes are matched to them by orthology.
Class: Genetic Information Processing > Replication and repair

[Genes]
- KG103_18555: single-stranded DNA-binding protein [K03111]
- recF (KG103_00020): DNA replication/repair protein RecF [K03629]
- recO (KG103_11175): DNA repair protein RecO [K03584]
- recR (KG103_16130): recombination mediator RecR [K06187]
- recA (KG103_07780): recombinase RecA [K03553]
- polA (KG103_09995): DNA polymerase I [K02335; EC 2.7.7.7]
- ruvA (KG103_09135): Holliday junction branch migration protein RuvA [K03550]
- ruvB (KG103_09140): Holliday junction branch migration DNA helicase RuvB [K03551; EC 5.6.2.4]
- ruvC (KG103_09130): crossover junction endodeoxyribonuclease RuvC [K01159; EC 3.1.21.10]
- KG103_11655: ATP-dependent DNA helicase RecG [K03655; EC 5.6.2.4]
- KG103_12270: UvrD-helicase domain-containing protein [K03582; EC 3.1.11.5]
- recC (KG103_12265): exodeoxyribonuclease V subunit gamma [K03583; EC 3.1.11.5]
- KG103_12275: AAA family ATPase [K03581; EC 3.1.11.5]
- dnaE (KG103_08085): DNA polymerase III subunit alpha [K02337; EC 2.7.7.7]
- dnaN (KG103_00010): DNA polymerase III subunit beta [K02338; EC 2.7.7.7]
- holA (KG103_11370): DNA polymerase III subunit delta [K02340; EC 2.7.7.7]
- KG103_03065: DNA polymerase III subunit delta' [K02341; EC 2.7.7.7]
- KG103_10630: DEDD exonuclease domain-containing protein [K02342; EC 2.7.7.7]
- KG103_09420: primosomal protein N' [K04066; EC 5.6.2.4]
